Carbapenem biosynthesis - Shewanella eurypsychrophilus
KEGG pathway seur00332
Organism: Shewanella eurypsychrophilus (Prokaryotes > Bacteria > other Gammaproteobacteria > Shewanella)
Genes are placed on KEGG's reference pathway by orthology. The organism may not use every step.
Class: Metabolism > Biosynthesis of other secondary metabolites

[Reactions]
L-Glutamate => L-Glutamyl 5-phosphate. ATP + L-Glutamate <=> ADP + L-Glutamyl 5-phosphate (R00239, EC 2.7.2.11). Catalysed by glutamate 5-kinase: proB (FM038_005930).
L-Glutamyl 5-phosphate => L-Glutamate 5-semialdehyde. L-Glutamate 5-semialdehyde + Orthophosphate + NADP+ <=> L-Glutamyl 5-phosphate + NADPH + H+ (R03313, EC 1.2.1.41). Catalysed by glutamate-5-semialdehyde dehydrogenase: FM038_005935.
